Organism: Streptococcus pneumoniae Taiwan19F-14
Source: SPNE487213Cyc 17.0 (computationally predicted pathway/genome database)

Reactions in order:
1. N-acetylneuraminate => N-acetyl-D-mannosamine + pyruvate (EC 4.1.3.3)
   enzyme: N-acetylneuraminate lyase, encoded by SPT_1615; located in cytoplasm
2. N-acetyl-D-mannosamine + ATP => H+ + N-acetyl-D-mannosamine-6-phosphate + ADP (EC 2.7.1.60)
   enzyme: N-acetylmannosamine kinase, encoded by SPT_1614; located in cytoplasm; evidence: computational, PMID 15189570
3. N-acetyl-D-mannosamine-6-phosphate <=> N-acetyl-D-glucosamine-6-phosphate (EC 5.1.3.9)
   enzyme: N-acetylmannosamine-6-phosphate 2-epimerase, encoded by SPT_1623; located in cytoplasm

Genes (3): SPT_1615, SPT_1614, SPT_1623

Pathway name: N-acetylneuraminate and N-acetylmannosamine degradation

Identifier: PWY0-1324
Pathway class: Sugars Degradation; Amines and Polyamines Degradation
Part of: superpathway of N-acetylglucosamine, N-acetylmannosamine and N-acetylneuraminate degradation
Linked pathways: N-acetyl-D-glucosamine-6-phosphate -> N-acetylglucosamine degradation I
Evidence: computational
